Organism: Lotus japonicus
Source: MapMan bin assignment (PLAZA 5.0)

Genes assigned to this bin (2):
- Lj1g0004835
- Lj5g0018108

MapMan bin: Protein modification > phosphorylation > CAMK protein kinase superfamily > PEP carboxylase kinase (PPCK)
Identifier: 18.4.5.7
Parent bin: Protein modification > phosphorylation > CAMK protein kinase superfamily
